Organism: Paracandidimonas soli. Proteins placed by automatic annotation (unreviewed entries).

Sub-pathway: D-ribose 5-phosphate from D-ribulose 5-phosphate (non-oxidative stage)
Step 1 of 1: ribose-5-phosphate isomerase (EC 5.3.1.6). Genes: rpiA (EV686_104322, A0A4R3V6L6)
  aldehydo-D-ribose 5-phosphate = D-ribulose 5-phosphate [RHEA:14657]

Sub-pathway: D-glyceraldehyde 3-phosphate and beta-D-fructose 6-phosphate from D-ribose 5-phosphate and D-xylulose 5-phosphate (non-oxidative stage)
Step 2 of 3: transaldolase (EC 2.2.1.2). Genes: tal (EV686_101553, A0A4R3VFR8)
  D-sedoheptulose 7-phosphate + D-glyceraldehyde 3-phosphate = D-erythrose 4-phosphate + beta-D-fructose 6-phosphate [RHEA:17053]

Pathway: pentose phosphate pathway (carbohydrate degradation) in Paracandidimonas soli.
